Protein modification > ADP-ribosylation > protein ADP-ribosyltransferase (PARP)
Beta vulgaris subsp. vulgaris, MapMan bin assignment (MapMan store resource 534)

Identifier: 18.5.1
Parent bin: Protein modification > ADP-ribosylation

Genes assigned to this bin (3):
- bv5_120830_cunf
- bv7_163730_kdcj
- bv7_176240_cpqe
